One subsystem of EMBL GEMs Anoxybacillus tepidamans PS2, a genome-scale metabolic model of Anoxybacillus tepidamans PS2: 3 reactions and 2 genes.
The model file names no subsystems; reactions are grouped by the subsystem or pathway that their identifiers have in BiGG, VMH, KEGG or MetaCyc, so a group may be only a fragment of its pathway.

1. Glycerate kinase, EC 2.7.1.31
   ATP + (R)-Glycerate → 3-Phospho-D-glycerate + ADP + H+  (cytosol)
   Genes: WP_027408106.1

2. Glycolate dehydrogenase (NAD), EC 1.1.1.79
   Glyoxylate + H+ + Nicotinamide adenine dinucleotide - reduced → Glycolate + Nicotinamide adenine dinucleotide  (cytosol)
   Genes: WP_027410077.1

3. Glycolate dehydrogenase (NADP), EC 1.1.1.79
   Glyoxylate + H+ + Nicotinamide adenine dinucleotide phosphate - reduced → Glycolate + Nicotinamide adenine dinucleotide phosphate  (cytosol)
   Genes: WP_027410077.1

Genes: WP_027408106.1, WP_027410077.1

Subsystem: Glyoxylate Metabolism